A KEGG organism pathway
Organism: Oncorhynchus gorbuscha (pink salmon) (Eukaryotes > Animals > Fishes > other Teleostei)
Genes are placed on KEGG's reference pathway by orthology. The organism may not use every step.

[Reaction sequence 1]
Step 1: Choline => Betaine aldehyde. Choline + Acceptor <=> Betaine aldehyde + Reduced acceptor (R01025, EC 1.1.99.1). Catalysed by choline dehydrogenase: chdh (124031759).
Step 2: Betaine aldehyde => Betaine. Betaine aldehyde + NAD+ + H2O <=> Betaine + NADH + 2 H+ (R02565, EC 1.2.1.8). Catalysed by aldehyde dehydrogenase family 7 member A1: aldh7a1 (123989471). Alternatively: Betaine aldehyde + NADP+ + H2O <=> Betaine + NADPH + 2 H+ (R02566, EC 1.2.1.8). Catalysed by aldehyde dehydrogenase family 7 member A1: aldh7a1.

[Reaction sequence 2]
Step 1: L-Serine + L-Homocysteine => L-Cystathionine. L-Serine + L-Homocysteine <=> L-Cystathionine + H2O (R01290, EC 4.2.1.22). Catalysed by cystathionine beta-synthase: cbsa (124011286).
Step 2: L-Cystathionine <=> L-Cysteine. L-Cystathionine + H2O <=> L-Cysteine + Ammonia + 2-Oxobutanoate (R01001, EC 4.4.1.1). Catalysed by cystathionine gamma-lyase: 123997161.

[Reaction sequence 3]
Step 1: L-Arginine => Guanidinoacetate. L-Arginine + Glycine <=> L-Ornithine + Guanidinoacetate (R00565, EC 2.1.4.1). Catalysed by glycine amidinotransferase: gatm (124035474).
Step 2: Guanidinoacetate => Creatine. S-Adenosyl-L-methionine + Guanidinoacetate <=> S-Adenosyl-L-homocysteine + Creatine (R01883, EC 2.1.1.2). Catalysed by guanidinoacetate N-methyltransferase: 123998045.
Step 3: Creatine => Phosphocreatine. ATP + Creatine <=> ADP + Phosphocreatine (R01881, EC 2.7.3.2). Catalysed by creatine kinase: 123994935, 124037521, 124039719; creatine kinase M-type: zgc:172076 (124015131).
Step 4: Phosphocreatine => Creatinine. Phosphocreatine <=> Creatinine + Orthophosphate (R07420). Non-enzymatic.

[Reaction sequence 4 (genes listed for only part of it)]
Step 1: Betaine => N,N-Dimethylglycine. Reaction R02821. No gene is listed for this step.
Step 2: N,N-Dimethylglycine => Sarcosine. N,N-Dimethylglycine + Tetrahydrofolate + Electron-transferring flavoprotein <=> Sarcosine + 5,10-Methylenetetrahydrofolate + Reduced electron-transferring flavoprotein (R01565, EC 1.5.8.4). Catalysed by dimethylglycine dehydrogenase: dmgdh (124049092).
Step 3: Sarcosine => Glycine. Sarcosine + Tetrahydrofolate + Electron-transferring flavoprotein <=> Glycine + 5,10-Methylenetetrahydrofolate + Reduced electron-transferring flavoprotein (R00611, EC 1.5.8.3). Catalysed by sarcosine dehydrogenase: sardh (124048581).

[Reaction sequence 5 (genes listed for only part of it)]
Step 1: Betaine => N,N-Dimethylglycine. Reaction R13016. No gene is listed for this step.
Step 2: N,N-Dimethylglycine => Sarcosine. Reaction R01565 (dmgdh), as in step 2 of reaction sequence 4.
Step 3: Sarcosine => Glycine. Sarcosine + H2O + Oxygen <=> Glycine + Formaldehyde + Hydrogen peroxide (R00610, EC 1.5.3.1). Catalysed by sarcosine oxidase / L-pipecolate oxidase: 123992262, pipox (124006229).
Step 4: Glycine <=> L-Serine. 5,10-Methylenetetrahydrofolate + Glycine + H2O <=> Tetrahydrofolate + L-Serine (R00945, EC 2.1.2.1). Catalysed by glycine hydroxymethyltransferase: shmt2 (124002929), 124021632.
Step 5: L-Serine => Pyruvate. L-Serine <=> Pyruvate + Ammonia (R00220, EC 4.3.1.17, 4.3.1.19). Catalysed by threonine dehydratase: 124038152, 124041390; L-serine/L-threonine ammonia-lyase: sdsl (124001466), 124036316, 124036318.

[Reaction sequence 6 (genes listed for only part of it)]
Step 1: 3-Phospho-D-glycerate <=> 3-Phosphonooxypyruvate. Reaction R01513. No gene is listed for this step.
Step 2: 3-Phosphonooxypyruvate <=> O-Phospho-L-serine. O-Phospho-L-serine + 2-Oxoglutarate <=> 3-Phosphonooxypyruvate + L-Glutamate (R04173, EC 2.6.1.52). Catalysed by phosphoserine aminotransferase: psat1 (124036681).
Step 3: O-Phospho-L-serine => L-Serine. O-Phospho-L-serine + H2O <=> L-Serine + Orthophosphate (R00582, EC 3.1.3.3). Catalysed by phosphoserine phosphatase: 123992779, 124006211.

[Further reactions]
- Dihydrolipoylprotein => Lipoylprotein. Dihydrolipoylprotein + NAD+ <=> Lipoylprotein + NADH + H+ (R03815, EC 1.8.1.4). Catalysed by dihydrolipoyl dehydrogenase: 124037598, 124039001.
- L-Threonine <=> Glycine. L-Threonine <=> Glycine + Acetaldehyde (R00751, EC 4.1.2.48). Catalysed by threonine aldolase: tha1 (124038520).
- Glycine => Glyoxylate. Glycine + H2O + Oxygen <=> Glyoxylate + Ammonia + Hydrogen peroxide (R00366, EC 1.4.3.3). Catalysed by D-amino-acid oxidase: dao.2 (124036380).
- Glycine <=> Sarcosine. S-Adenosyl-L-methionine + Glycine <=> S-Adenosyl-L-homocysteine + Sarcosine (R00367, EC 2.1.1.20). Catalysed by glycine N-methyltransferase: gnmt (124035938).
- Glycine <=> L-2-Amino-3-oxobutanoic acid. Acetyl-CoA + Glycine <=> CoA + L-2-Amino-3-oxobutanoic acid (R00371, EC 2.3.1.29). Catalysed by glycine C-acetyltransferase: gcat (124015492).
- Aminoacetone => Methylglyoxal. Aminoacetone + H2O + Oxygen <=> Methylglyoxal + Ammonia + Hydrogen peroxide (R02529, EC 1.4.3.21, 1.4.3.4). Catalysed by monoamine oxidase: maoa (124043940), 124044229, si:ch211-127i16.2 (124048887); primary-amine oxidase: 124000566, 124015757.
- Glycine <=> Glyoxylate. Glycine + 2-Oxoglutarate <=> Glyoxylate + L-Glutamate (R00372, EC 2.6.1.44). Catalysed by alanine-glyoxylate transaminase / (R)-3-amino-2-methylpropionate-pyruvate transaminase: agxt2 (123999388); alanine-glyoxylate transaminase / serine-glyoxylate transaminase / serine-pyruvate transaminase: agxta (123996542), agxtb (124010175).
- Glycine => 5-Aminolevulinate. Succinyl-CoA + Glycine <=> 5-Aminolevulinate + CoA + CO2 (R00830, EC 2.3.1.37). Catalysed by 5-aminolevulinate synthase: 124003594, 124024977, alas2 (124031885), 124045686.
- Glycine <=> L-Allothreonine. L-Allothreonine <=> Glycine + Acetaldehyde (R06171, EC 4.1.2.48). Catalysed by threonine aldolase: tha1.
- L-Threonine => 2-Oxobutanoate. L-Threonine <=> 2-Oxobutanoate + Ammonia (R00996, EC 4.3.1.19). Catalysed by threonine dehydratase: 124038152, 124041390; L-serine/L-threonine ammonia-lyase: sdsl, 124036316, 124036318.
- L-Threonine => L-2-Amino-3-oxobutanoic acid. L-Threonine + NAD+ <=> L-2-Amino-3-oxobutanoic acid + NADH + H+ (R01465, EC 1.1.1.103). Catalysed by threonine 3-dehydrogenase: tdh2 (124001351).
- L-Serine <=> Hydroxypyruvate. L-Serine + Pyruvate <=> Hydroxypyruvate + L-Alanine (R00585, EC 2.6.1.51). Catalysed by alanine-glyoxylate transaminase / serine-glyoxylate transaminase / serine-pyruvate transaminase: agxta, agxtb.
- L-Serine <=> Glycine. L-Serine + Glyoxylate <=> Hydroxypyruvate + Glycine (R00588, EC 2.6.1.45). Catalysed by alanine-glyoxylate transaminase / serine-glyoxylate transaminase / serine-pyruvate transaminase: agxta, agxtb.
- D-Serine <=> Pyruvate. D-Serine <=> Pyruvate + Ammonia (R00221, EC 4.3.1.18). Catalysed by D-serine ammonia-lyase: 124010090, 124029826.
- L-Serine => L-Cysteine. L-Serine + Hydrogen sulfide <=> L-Cysteine + H2O (R00891, EC 4.2.1.22). Catalysed by cystathionine beta-synthase: cbsa.
- D-Glycerate <=> Hydroxypyruvate. D-Glycerate + NAD+ <=> Hydroxypyruvate + NADH + H+ (R01388, EC 1.1.1.81). Catalysed by glyoxylate/hydroxypyruvate reductase: 124010826, 124020551.
- D-Glycerate <=> Hydroxypyruvate. D-Glycerate + NADP+ <=> Hydroxypyruvate + NADPH + H+ (R01392, EC 1.1.1.79, 1.1.1.81). Catalysed by glyoxylate/hydroxypyruvate reductase: 124010826, 124020551.
- D-Glycerate => 2-Phospho-D-glycerate. D-Glycerate + ATP <=> 2-Phospho-D-glycerate + ADP (R08572, EC 2.7.1.165). Catalysed by glycerate 2-kinase: glyctk (124002661).
- 2-Phospho-D-glycerate <=> 3-Phospho-D-glycerate (R01518, EC 5.4.2.11). Catalysed by 2,3-bisphosphoglycerate-dependent phosphoglycerate mutase: 124002789, 124007483, 124040331, 124049006; bisphosphoglycerate/phosphoglycerate mutase: 124004499, bpgm (124032856).

Name of this pathway: Glycine, serine and threonine metabolism - Oncorhynchus gorbuscha (pink salmon)
KEGG pathway ogo00260
Class: Metabolism > Amino acid metabolism

[Modules complete in this genome]
- Cysteine biosynthesis, homocysteine + serine => cysteine (M00338)
- Creatine pathway (M00047)
- Betaine biosynthesis, choline => betaine (M00555)
- Betaine metabolism, animals, betaine => glycine (M00974)
